Mesomycoplasma ovipneumoniae MoG225L22A

Carbohydrate-active enzymes of this genome, by CAZy family (locus or protein name [GenBank protein]).
Taxonomy ID: 29562
Lineage: cellular organisms; Bacteria; Bacillati; Mycoplasmatota; Mycoplasmoidales; Metamycoplasmataceae; Mesomycoplasma
Glycoside Hydrolases (GH) in 4 proteins; Carbohydrate Esterases (CE) in 1 proteins; Carbohydrate-Binding Modules (CBM) in 2 proteins

GH13 (1): RNL96_01835 [WNM14552.1]
GH65 (1): RNL96_01840 [WNM14553.1]
CE9 (1): RNL96_00715 [WNM14342.1]
CBM48+GH13 (2): RNL96_01830 [WNM14551.1]; RNL96_00790 [WNM14357.1]